Organism: Homo sapiens
Evidence: text mining, prediction, high-throughput screens or automatic expansion of pathway diagrams; not curated as such by hand

Text-mined or predicted regulation:
Transcription factors without a cited paper, each regulates transcription of [this gene product]: E2F4, ETS1, TFAP2C [PAZAR, DoRothEA confidence D]

Target: NME6
Identifier: O75414
Protein name: Nucleoside diphosphate kinase 6, mitochondrial